A KEGG organism pathway
Organism: Frischella perrara (Prokaryotes > Bacteria > other Gammaproteobacteria > Frischella)
The steps and any description are KEGG's general ones. This genome's genes are matched to them by orthology.

Genes
* FPB0191_02082: flagellar hook-basal body complex protein FliE [K02408]
* FPB0191_02081: flagellar basal-body M-ring protein/flagellar hook-basal body protein (fliF) [K02409]
* FPB0191_02080: flagellar motor switch protein FliG [K02410]
* FPB0191_02079: Flagellar biosynthesis/type III secretory pathway protein [K02411]
* FPB0191_02078: flagellar protein export ATPase FliI [K02412; EC 7.4.2.8]
* FPB0191_02077: flagellar export protein FliJ [K02413]
* FPB0191_02076: Flagellar hook-length control protein [K02414]
* FPB0191_02075: Flagellar basal body-associated protein [K02415]
* FPB0191_02074: flagellar motor switch protein FliM [K02416]
* FPB0191_02073: flagellar motor switch protein FliN [K02417]
* FPB0191_02072: flagellar biosynthetic protein FliO [K02418]
* FPB0191_02071: flagellar biosynthetic protein FliP [K02419]
* FPB0191_02070: flagellar biosynthetic protein FliQ [K02420]
* FPB0191_02069: flagellar biosynthetic protein FliR [K02421]
* FPB0191_02217: flagellar biosynthesis protein FlhA [K02400]
* FPB0191_02218: flagellar biosynthetic protein FlhB [K02401]
* FPB0191_02221: flagella basal body P-ring formation protein FlgA [K02386]
* FPB0191_02222: flagellar basal-body rod protein FlgB [K02387]
* FPB0191_02223: flagellar basal-body rod protein FlgC [K02388]
* FPB0191_02224: Flagellar hook capping protein [K02389]
* FPB0191_02225: flagellar hook-basal body protein [K02390]
* FPB0191_02226: flagellar hook-basal body protein [K02391]
* FPB0191_02227: flagellar basal-body rod protein FlgG, Gram-negative bacteria [K02392]
* FPB0191_02228: Flagellar basal body L-ring protein [K02393]
* FPB0191_02229: Flagellar basal-body P-ring protein [K02394]
* FPB0191_02230: flagellar rod assembly protein/muramidase FlgJ [K02395]
* FPB0191_00260: flagellar hook-associated protein FlgK [K02396]
* FPB0191_00259: flagellar hook-associated protein 3 [K02397]
* FPB0191_02086: Flagellin [K02406]
* FPB0191_02085: Flagellar capping protein [K02407]
* FPB0191_02084: flagellar biosynthetic protein FliS [K02422]
* FPB0191_00262: flagellar motor stator protein MotA [K02556]
* FPB0191_00261: Flagellar motor protein [K02557]
* FPB0191_02220: anti-sigma-28 factor, FlgM family [K02398]
* FPB0191_02219: Flagellar biosynthesis/type III secretory pathway chaperone [K02399]
* FPB0191_01810: ABC-type amino acid transport/signal transduction system [K02424]
* FPB0191_00384: RNA polymerase sigma factor, sigma-70 family [K03086]
* FPB0191_00264: Flagellar transcriptional activator (FlhD) [K02403]
* FPB0191_00263: Flagellar transcriptional activator (FlhC) [K02402]
* FPB0191_00196: RNA polymerase, sigma 54 subunit, RpoN/SigL [K03092]
* FPB0191_00265: RNA polymerase, sigma 28 subunit, SigD/FliA/WhiG [K02405]

This pathway is Flagellar assembly - Frischella perrara.
KEGG pathway fpp02040
Class: Cellular Processes > Cell motility
